One subsystem of EMBL GEMs Truepera radiovictrix DSM 17093, a genome-scale metabolic model of Truepera radiovictrix DSM 17093: 14 reactions and 15 genes.
The model file names no subsystems; reactions are grouped by the subsystem or pathway that their identifiers have in BiGG, VMH, KEGG or MetaCyc, so a group may be only a fragment of its pathway.

reaction | equation | compartment | EC | gene rule | PMID
Glucose dehydrogenase (ubiquinone-8 as acceptor) (periplasm) | Ubiquinone-8 [cytosol] + D-Glucose [periplasm] + H2O [periplasm] -> Ubiquinol-8 [cytosol] + D-Gluconate [periplasm] + H+ [periplasm] | several | - | WP_013177411.1 or WP_013177622.1 | -
L-Lactate dehydrogenase (ubiquinone) | L-Lactate + Ubiquinone-8 -> Pyruvate + Ubiquinol-8 | cytosol | 1.1.2.3 | WP_041947275.1 or (WP_013179417.1 and WP_013179418.1 and WP_013179419.1) | -
L-Lactate dehydrogenase (menaquinone) | L-Lactate + Menaquinone 8 -> Menaquinol 8 + Pyruvate | cytosol | 1.1.2.3 | WP_041947275.1 or (WP_013179417.1 and WP_013179418.1 and WP_013179419.1) | -
NADH dehydrogenase (menaquinone-8 & 0 protons) | H+ + Menaquinone 8 + NADH -> Menaquinol 8 + NAD+ | cytosol | - | WP_013178867.1 or WP_013179220.1 | -
NADH dehydrogenase (ubiquinone-8 ) | H+ + NADH + Ubiquinone-8 -> NAD+ + Ubiquinol-8 | cytosol | - | WP_013179220.1 | -
NADH dehydrogenase (demethylmenaquinone-8 & 0 protons) | 2-Demethylmenaquinone 8 + H+ + NADH -> 2-Demethylmenaquinol 8 + NAD+ | cytosol | - | WP_013179220.1 | -
NADPH Quinone Reductase (Menaquinone-8) | H+ + Menaquinone 8 + NADPH -> Menaquinol 8 + NADP+ | cytosol | - | WP_013178867.1 | -
NAD transhydrogenase | NAD+ + NADPH -> NADH + NADP+ | cytosol | 1.6.1.3 | (WP_013176616.1 and WP_013176618.1) or (WP_013176616.1 and WP_013176617.1 and WP_013176618.1) | -
Nitrate reductase (Ubiquinol-8) (periplasm) | 2 H+ [cytosol] + Nitrate [cytosol] + Ubiquinol-8 [cytosol] -> H2O [cytosol] + Nitrite [cytosol] + Ubiquinone-8 [cytosol] + 2 H+ [periplasm] | several | - | - | -
QRr | H+ + NADPH + Ubiquinone -> NADP+ + Ubiquinol | cytosol | - | WP_013178594.1 | -
NAD(P) transhydrogenase | NADH [cytosol] + NADP+ [cytosol] + 2 H+ [extracellular space] -> 2 H+ [cytosol] + NAD+ [cytosol] + NADPH [cytosol] | several | 1.6.1.1 | WP_013176616.1 and WP_013176618.1 | -
NAD(P) transhydrogenase (periplasm) | NADH [cytosol] + NADP+ [cytosol] + 2 H+ [periplasm] -> 2 H+ [cytosol] + NAD+ [cytosol] + NADPH [cytosol] | several | 1.6.1.1 | WP_013176616.1 and WP_013176618.1 | -
Thioredoxin reductase (NADPH) | H+ + NADPH + Oxidized thioredoxin -> NADP+ + Reduced thioredoxin | cytosol | 1.8.1.9 | WP_013176931.1 or WP_013177606.1 or WP_013179422.1 | -
Trithionate Reductase | Ubiquinol-8 [cytosol] + Trithionate [extracellular space] -> 4 H+ [cytosol] + Ubiquinone-8 [cytosol] + Sulfite [extracellular space] + Thiosulfate [extracellular space] | several | - | - | -

Genes: WP_013177411.1, WP_013177622.1, WP_041947275.1, WP_013179417.1, WP_013179418.1, WP_013179419.1, WP_013178867.1, WP_013179220.1, WP_013176616.1, WP_013176618.1, WP_013176617.1, WP_013178594.1, WP_013176931.1, WP_013177606.1, WP_013179422.1

Subsystem: Oxidative Phosphorylation